Organism: Melospiza melodia. Proteins placed by automatic annotation (unreviewed entries).

Member: glutathione gamma-glutamate hydrolase (EC 3.4.19.13); gamma-glutamyltransferase (EC 2.3.2.2); leukotriene-C4 hydrolase (EC 3.4.19.14). Genes: Ggt5 (MELMEL_R15063, A0A7K4PW74)
  glutathione + H2O = L-cysteinylglycine + L-glutamate [RHEA:28807]
  an N-terminal (5-L-glutamyl)-[peptide] + an alpha-amino acid = 5-L-glutamyl amino acid + an N-terminal L-alpha-aminoacyl-[peptide] [RHEA:23904]
  an S-substituted glutathione + H2O = an S-substituted L-cysteinylglycine + L-glutamate [RHEA:59468]
  leukotriene C4 + H2O = leukotriene D4 + L-glutamate [RHEA:31563]
  S-[(2E,6E,10E)-geranylgeranyl]-L-glutathione + H2O = S-[(2E,6E,10E)-geranylgeranyl]-L-cysteinylglycine + L-glutamate [RHEA:65120]
Member: glutathione gamma-glutamate hydrolase (EC 3.4.19.13); gamma-glutamyltransferase (EC 2.3.2.2). Genes: Ggt1 (MELMEL_R14931, A0A7K4PW16)
  an S-substituted glutathione + H2O = an S-substituted L-cysteinylglycine + L-glutamate [RHEA:59468]
  an N-terminal (5-L-glutamyl)-[peptide] + an alpha-amino acid = 5-L-glutamyl amino acid + an N-terminal L-alpha-aminoacyl-[peptide] [RHEA:23904]
  glutathione + H2O = L-cysteinylglycine + L-glutamate [RHEA:28807]

Pathway: glutathione metabolism (sulfur metabolism) in Melospiza melodia.
